Organism: Solanum lycopersicum
Source: MapMan bin assignment (MapMan store resource 539)

Genes assigned to this bin (2):
- LOC101245475 (4-hydroxyphenylpyruvate dioxygenase)
- LOC101257377 (4-hydroxyphenylpyruvate dioxygenase-like)

MapMan bin: Redox homeostasis > tocopherol biosynthesis > 4-hydroxyphenylpyruvate dioxygenase (HPPD)
Identifier: 10.6.2
Parent bin: Redox homeostasis > tocopherol biosynthesis
